Organism: Pseudomonas jinjuensis. Proteins placed by automatic annotation (unreviewed entries).

Member: D-glycero-beta-D-manno-heptose 1-phosphate adenylyltransferase (EC 2.7.7.70); D-glycero-beta-D-manno-heptose-7-phosphate kinase (EC 2.7.1.167). Genes: hldE (SAMN05216193_11722, A0A1H0N0L8)
  D-glycero-beta-D-manno-heptose 1-phosphate + ATP + H(+) = ADP-D-glycero-beta-D-manno-heptose + diphosphate [RHEA:27465]
  D-glycero-beta-D-manno-heptose 7-phosphate + ATP = D-glycero-beta-D-manno-heptose 1,7-bisphosphate + ADP + H(+) [RHEA:27473]
Member: lipid IVA 3-deoxy-D-manno-octulosonic acid transferase (EC 2.4.99.12). Genes: SAMN05216193_11729 (A0A1H0N0Q8)
  lipid IVA (E. coli) + CMP-3-deoxy-beta-D-manno-octulosonate = alpha-Kdo-(2->6)-lipid IVA (E. coli) + CMP + H(+) [RHEA:28066]
Other members. Genes: SAMN05216193_1178 (A0A1H0MZ03)

Pathway: LPS core biosynthesis (bacterial outer membrane biogenesis) in Pseudomonas jinjuensis.
